Nucleotide excision repair - Streptomyces armeniacus
KEGG pathway sarm03420
Organism: Streptomyces armeniacus (Prokaryotes > Bacteria > Actinomycetota > Streptomyces)
Genes are placed on KEGG's reference pathway by orthology. The organism may not use every step.
Class: Genetic Information Processing > Replication and repair

## Genes
- mfd (DVA86_24340): (GenBank) transcription-repair coupling factor [K03723; EC 5.6.2.4]
- DVA86_10285: excinuclease ABC subunit UvrA [K03701]
- DVA86_10260: excinuclease ABC subunit UvrB [K03702]
- DVA86_10305: excinuclease ABC subunit UvrC [K03703]
- DVA86_01660: ATP-dependent DNA helicase UvrD2 [K03657; EC 5.6.2.4]
- DVA86_01690: ATP-dependent helicase [K03657; EC 5.6.2.4]
- pcrA (DVA86_10085): (GenBank) DNA helicase PcrA [K03657; EC 5.6.2.4]
- DVA86_31635: DNA polymerase I [K02335; EC 2.7.7.7]
- DVA86_18565: NAD-dependent DNA ligase LigA [K01972; EC 6.5.1.2]
- DVA86_06340: helicase [K10843; EC 5.6.2.4]
